# Photosynthesis > photophosphorylation > cytochrome b6/f complex > assembly > assembly factor (HCF153)

Organism: Solanum tuberosum
Source: MapMan bin assignment (PLAZA 5.0)

Genes assigned to this bin (1):
- LOC102591318 (uncharacterized LOC102591318)

Identifier: 1.1.2.9.3
Parent bin: Photosynthesis > photophosphorylation > cytochrome b6/f complex > assembly
